AMP biosynthesis via salvage pathway in Halorubrum coriense DSM 10284

Class: Purine metabolism. Proteins placed by automatic annotation (unreviewed entries).

Sub-pathway: AMP from ADP
Step 1 of 1: adenylate kinase (EC 2.7.4.3). Genes: adk (C464_06833, M0EQK8)
  AMP + ATP = 2 ADP [RHEA:12973]
